Cell wall organisation > pectin > modification and degradation > polygalacturonase activities > polygalacturonase (QRT2)
Ananas comosus, MapMan bin assignment (PLAZA 5.0)

Identifier: 21.3.5.1.1
Parent bin: Cell wall organisation > pectin > modification and degradation > polygalacturonase activities

Genes assigned to this bin (1):
- LOC109721356 (polygalacturonase-like)
